Organism: Peltaster fructicola. Proteins placed by automatic annotation (unreviewed entries).

Sub-pathway: UDP-alpha-D-glucuronate from UDP-alpha-D-glucose
Step 1 of 1: UDP-glucose 6-dehydrogenase (EC 1.1.1.22). Genes: AMS68_004991 (A0A6H0XXL7)
  UDP-alpha-D-glucose + 2 NAD(+) + H2O = UDP-alpha-D-glucuronate + 2 NADH + 3 H(+) [RHEA:23596]

Pathway: UDP-alpha-D-glucuronate biosynthesis (nucleotide-sugar biosynthesis) in Peltaster fructicola.
